9601 (GEMsforTrophicLevels): Serotonin and melatonin biosynthesis
Organism: Pongo abelii
20 reactions and 52 genes.

1. HMR_4537, EC 1.14.16.4
   O2 + tetrahydrobiopterin + tryptophan -> 4alpha-hydroxytetrahydrobiopterin + 5-hydroxy-L-tryptophan  (cytosol)
   Genes: TPH1 or TPH2

2. HMR_4545, EC 4.1.1.28
   5-hydroxy-L-tryptophan + H+ -> CO2 + serotonin  (cytosol)
   Genes: DDC
   Evidence: PMID 11513473

3. HMR_4546, EC 2.3.1.87
   acetyl-CoA + serotonin -> CoA + H+ + N-acetyl-serotonin  (cytosol)
   Genes: AANAT

4. HMR_4547, EC 2.1.1.4
   N-acetyl-serotonin + SAM -> H+ + melatonin + SAH  (cytosol)
   Genes: LOC129047217

5. HMR_4548, EC 1.14.14.1
   6-hydroxymelatonin + H+ <-> hydroxide + melatonin  (cytosol)
   Genes: CYP1A1 or CYP1A2 or ENSPPYG00000012485
   Evidence: PMID 12044950

6. HMR_4552
   hydroxide + melatonin <-> melatonin radical  (cytosol)
   Evidence: PMID 12044950

7. HMR_4553
   cyclic-3-hydroxymelatonin + H2O <-> hydroxide + melatonin radical  (cytosol)
   Evidence: PMID 12044950

8. HMR_4550, EC 1.13.11.52
   melatonin + O2 -> formyl-N-acetyl-5-methoxykynurenamine  (cytosol)
   Genes: IDO1 or IDO2
   Evidence: PMID 12044950

9. HMR_4551
   2 formyl-N-acetyl-5-methoxykynurenamine + H2O2 -> CO2 + formate + H+ + 2 N-acetyl-5-methoxykynuramine  (cytosol)
   Evidence: PMID 12044950

10. HMR_4554
   6-hydroxy-1,2,3,4-tetrahydro-beta-carboline + H2O <-> formaldehyde + serotonin  (cytosol)
   Evidence: PMID 8891913

11. HMR_4555, EC 2.1.1.49
   SAM + serotonin -> H+ + N-methylserotonin + SAH  (cytosol)
   Genes: INMT

12. HMR_4556, EC 2.1.1.49
   N-methylserotonin + SAM <-> bufotenine + 2 H+ + SAH  (cytosol)
   Genes: INMT

13. HMR_4557, EC 1.13.11.52
   O2 + serotonin -> formyl-5-hydroxykynurenamine  (cytosol)
   Genes: IDO1 or IDO2

14. HMR_4558, EC 1.4.3.4
   H2O + O2 + serotonin -> 5-hydroxyindoleacetaldehyde + H+ + H2O2 + NH3  (cytosol)
   Genes: MAOA or MAOB

15. HMR_4559, EC 1.2.1.3
   5-hydroxyindoleacetaldehyde + H2O + NAD+ -> 5-hydroxyindoleacetate + 2 H+ + NADH  (cytosol)
   Genes: ALDH9A1 or ALDH2 or ALDH3A2 or ENSPPYG00000019051 or ENSPPYG00000025927
   Evidence: PMID 8155713, 8605195

16. HMR_4564, EC 2.1.1.4
   5-hydroxyindoleacetate + SAM -> 5-methoxyindoleacetate + H+ + SAH  (cytosol)
   Genes: LOC129047217

17. HMR_4560, EC 1.2.3.1
   5-hydroxyindoleacetaldehyde + H2O + O2 -> 5-hydroxyindoleacetate + H+ + H2O2  (cytosol)
   Genes: AOX1
   Evidence: PMID 11569919, 16143537

18. HMR_4561, EC 1.1.1.1
   5-hydroxyindoleacetaldehyde + H+ + NADPH <-> 5-hydroxytryptophol + NADP+  (cytosol)
   Genes: ADH5 or ADH4 or ADH6 or ADH1A or LOC100454155 or ADHFE1
   Evidence: PMID 10336614

19. HMR_4563, EC 2.1.1.6
   5-hydroxytryptophol + SAM -> 5-methoxytryptophol + H+ + SAH  (cytosol)
   Genes: ENSPPYG00000003644 or COMT or LRTOMT
   Evidence: PMID 7743212, 11821057

20. HMR_4549, EC 2.8.2.-
   6-hydroxymelatonin-sulfate + H+ <-> 6-hydroxymelatonin + sulfite  (cytosol)
   Genes: HS2ST1 or NDST2 or GAL3ST3 or ENSPPYG00000007236 or CHST4 or CHST6 or CHST5 or CHST9 or CHST8 or SULT4A1 or CHST10 or LOC100460941 or ENSPPYG00000012135 or HS6ST1 or GAL3ST2 or CHST2 or SULT1B1 or NDST4 or NDST3 or NDST1 or UST or GAL3ST4 or CHST7 or HS6ST2